Organism: Candidatus Providencia siddallii. Proteins placed by automatic annotation (unreviewed entries).

Sub-pathway: malonyl-CoA from acetyl-CoA
Step 1 of 1: biotin carboxylase (EC 6.3.4.14). Genes: accC (SOFFGTOCOR_0161, A0A0M6W9J2)
  N(6)-biotinyl-L-lysyl-[protein] + hydrogencarbonate + ATP = N(6)-carboxybiotinyl-L-lysyl-[protein] + ADP + phosphate + H(+) [RHEA:13501]
Step 1 of 1: acetyl-CoA carboxytransferase (EC 2.1.3.15). Genes: accA (SOFFGTOCOR_0387, A0A0M6W7E1), accD (SOFFGTOCOR_0491, A0A0M6W7P3)
  N(6)-carboxybiotinyl-L-lysyl-[protein] + acetyl-CoA = N(6)-biotinyl-L-lysyl-[protein] + malonyl-CoA [RHEA:54728]

Pathway: malonyl-CoA biosynthesis (lipid metabolism) in Candidatus Providencia siddallii.
